Organism: Homo sapiens
Evidence: text mining, prediction, high-throughput screens or automatic expansion of pathway diagrams; not curated as such by hand

Text-mined or predicted regulation:
1. Transcription factors without a cited paper, each regulates transcription of [this gene product]: CTCF, EGR1, FOXA1, GATA2 [PAZAR, DoRothEA confidence D]; RELB, TP53 [ReMap, DoRothEA confidence D]

Target: EVC
Identifier: P57679
Protein name: EvC complex member EVC